One subsystem of 83262.18 (emmamglass/ProbioticsAndWomensHealth), a genome-scale metabolic model of Mycobacteroides immunogenum: 3 reactions and 1 gene.
The model file names no subsystems; reactions are grouped by the subsystem or pathway that their identifiers have in BiGG, VMH, KEGG or MetaCyc, so a group may be only a fragment of its pathway.
The model names genes by KEGG entries, such as noo:FE634_21990. These are probably homologs, not this organism's own genes.

- 2 Geranylgeranyl diphosphate => PPi + H+ + Prephytoene diphosphate in the cytosol. Prephytoene-Diphosphate Synthase (EC 2.5.1.32, 2.5.1.99), encoded by noo:FE634_21990.
- Prephytoene diphosphate <=> 15-cis-Phytoene + PPi + H+ in the cytosol. Prephytoene-Diphosphate Synthase (EC 2.5.1.32), encoded by noo:FE634_21990.
- Prephytoene diphosphate <=> Phytoene + PPi + H+ in the cytosol. PSase (EC 2.5.1.32), encoded by noo:FE634_21990.

Subsystem: Carotenoid biosynthesis